Organism: Carpinus fangiana
Source: MapMan bin assignment (PLAZA 5.0)

Genes assigned to this bin (2):
- Cfa007920
- Cfa025355

MapMan bin: Carbohydrate metabolism > mannose metabolism > phosphomannose isomerase (PMI)
Identifier: 3.6.1
Parent bin: Carbohydrate metabolism > mannose metabolism
